2008672.3 (emmamglass/ProbioticsAndWomensHealth): Ubiquinone and other terpenoid-quinone biosynthesis
Organism: Avrilella dinanensis
24 reactions and 25 genes.
The model file names no subsystems; reactions are grouped by the subsystem or pathway that their identifiers have in BiGG, VMH, KEGG or MetaCyc, so a group may be only a fragment of its pathway.
Identifiers like myr:MYRA21_1842 are KEGG genes, often of other species, which seem to stand in for this genome's matching genes.

1. R08774, EC 2.1.1.201
   S-Adenosyl-L-methionine + 2-Polyprenyl-6-methoxy-1,4-benzoquinone ⇌ 2-Polyprenyl-3-methyl-6-methoxy-1,4-benzoquinone + S-Adenosyl-homocysteine + H+  (cytosol)
   Genes: myr:MYRA21_1842 or fmr:Fuma_01450 or mfo:Metfor_1341 or ttz:FHG85_04315

2. S-Adenosyl-L-Methione:Demethylmenaquinone Methyltransferase, EC 2.1.1.163
   2dmmq7 + S-Adenosyl-L-methionine ⇌ mql7 + S-Adenosyl-homocysteine + H+  (cytosol)
   Genes: myr:MYRA21_1842 or fmr:Fuma_01450 or mfo:Metfor_1341 or ttz:FHG85_04315

3. S-adenosyl-L-methione:demethylmenaquinol methyltransferase, EC 2.1.1.163
   Demethylmenaquinol + S-Adenosyl-L-methionine ⇌ Menaquinol + S-Adenosyl-homocysteine + H+  (cytosol)
   Genes: myr:MYRA21_1842 or fmr:Fuma_01450 or mfo:Metfor_1341 or ttz:FHG85_04315

4. R05614, EC 2.1.1.64
   2-Octaprenyl-3-methyl-5-hydroxy-6-methoxy-1,4-benzoquinone + S-Adenosyl-L-methionine ⇌ Ubiquinone-8 + S-Adenosyl-homocysteine + 3 H+  (cytosol)
   Genes: cyn:Cyan7425_3237 or taw:EI545_06380

5. S-Adenosyl-L-Methionine:3-(All-Trans-Octaprenyl)Benzene-1,2-Diol 2-O-Methyltransferase, EC 2.1.1.222
   2-Octaprenyl-6-hydroxyphenol + S-Adenosyl-L-methionine ⇌ 2-Octaprenyl-6-methoxyphenol + S-Adenosyl-homocysteine + H+  (cytosol)
   Genes: cyn:Cyan7425_3237 or taw:EI545_06380

6. S-Adenosyl-L-Methionine:3-Polyprenylcatechol 1-O-Methyltransferase;, EC 2.1.1.-, 2.1.1.222
   3-Polyprenylcatechol + S-Adenosyl-L-methionine ⇌ 2-Polyprenyl-6-methoxyphenol + S-Adenosyl-homocysteine + H+  (cytosol)
   Genes: cyn:Cyan7425_3237 or taw:EI545_06380

7. R08781, EC 2.1.1.114, 2.1.1.64
   2-Polyprenyl-3-methyl-5-hydroxy-6-methoxy-1,4-benzoquinone + S-Adenosyl-L-methionine ⇌ Q + S-Adenosyl-homocysteine  (cytosol)
   Genes: cyn:Cyan7425_3237 or taw:EI545_06380

8. Nadh:Menaquinone Oxidoreductase, EC 1.6.5.2
   NADH + H+ + mql7 ⇌ NAD + Menaquinol  (cytosol)
   Genes: dgi:Desgi_2643 or dat:HRM2_16600 or muh:HYN43_003075

9. rxn03397_c, EC 2.1.1.201
   2-Octaprenyl-6-methoxy-1,4-benzoquinone + S-Adenosyl-L-methionine → 2-Octaprenyl-3-methyl-6-methoxy-1,4-benzoquinone + S-Adenosyl-homocysteine + H+  (cytosol)
   Genes: myr:MYRA21_1842 or fmr:Fuma_01450 or mfo:Metfor_1341 or ttz:FHG85_04315

10. R08588, EC 1.21.-.-
   Dehypoxanthine futalosine → Cyclic de-hypoxanthine futalosine + 2 H+  (cytosol)
   Genes: tts:Ththe16_1102

11. Tyrosine Transaminase, EC 2.6.1.1, 2.6.1.5, 2.6.1.57
   L-Tyrosine + 2-Oxoglutarate ⇌ p-hydroxyphenylpyruvate + L-Glutamate  (cytosol)
   Genes: fpo:FPG3_02165 or fin:KQS_08725 or mdv:C5Q96_00430

12. 4-Hydroxyphenylpyruvate-Dioxygenase-Rxn.E, EC 1.13.11.27
   O2 + p-hydroxyphenylpyruvate → CO2 + Homogentisate  (cytosol)
   Genes: fbr:FBFL15_0210

13. Menf, EC 5.4.4.2, 5.4.99.6
   Chorismate ⇌ Isochorismate  (cytosol)
   Genes: fpsz:AMR72_16225

14. Sephchc Synthase, EC 2.2.1.9
   2-Oxoglutarate + H+ + Isochorismate → 2-Succinyl-5-enolpyruvyl-6-hydroxy-3-cyclohexene-1-carboxylate + CO2  (cytosol)
   Genes: fcr:HYN56_17890

15. 5-Enolpyruvoyl-6-Hydroxy-2-Succinylcyclohex-3-Ene-1-Carboxylate Pyruvate-Lyase [(1R,6R)-6-Hydroxy-2-Succinylcyclohexa-2,4-Diene-1-Carboxylate-Forming], EC 4.2.99.20
   2-Succinyl-5-enolpyruvyl-6-hydroxy-3-cyclohexene-1-carboxylate → SHCHC + Pyruvate  (cytosol)
   Genes: bmh:BMWSH_0356

16. (1R,6R)-6-hydroxy-2-succinylcyclohexa-2,4-diene-1-carboxylate hydrolyase (2-succinylbenzoate-forming), EC 4.2.1.113
   SHCHC → H2O + Succinylbenzoate  (cytosol)
   Genes: fcm:BIW12_13885

17. O-Succinylbenzoate:CoA ligase (AMP-forming), EC 6.2.1.26
   Succinylbenzoate + ATP + CoA → Succinylbenzoyl-CoA + PPi + AMP + H+  (cytosol)
   Genes: fsn:GS03_02208

18. Naphthoate Synthase, EC 4.1.3.36
   Succinylbenzoyl-CoA + H+ ⇌ H2O + 1,4-Dihydroxy-2-naphthoyl-CoA  (cytosol)
   Genes: fin:KQS_06270

19. 1,4-dihydroxy-2-naphthoyl-CoA hydrolase, EC 3.1.2.28
   1,4-Dihydroxy-2-naphthoyl-CoA + H2O → 1-4-Dihydroxy-2-naphthoate + CoA + H+  (cytosol)
   Genes: fsn:GS03_02561 or mro:MROS_1444

20. rxn04673, EC 2.5.1.-
   Phytyl diphosphate + 1-4-Dihydroxy-2-naphthoate → Demethylphylloquinone + CO2 + PPi + 2 H+  (cytosol)
   Genes: myr:MYRA21_2983

21. rxn04674, EC 2.1.1.163
   Demethylphylloquinone + S-Adenosyl-L-methionine → Vitamin K1 + S-Adenosyl-homocysteine + H+  (cytosol)
   Genes: myr:MYRA21_1842 or fmr:Fuma_01450 or mfo:Metfor_1341 or ttz:FHG85_04315

22. 4-Hydroxybenzoyl-CoA hydrolase, EC 3.1.2.23
   4-Hydroxybenzoyl-CoA + H2O → CoA + H+ + 4-Hydroxybenzoate  (cytosol)
   Genes: cmai:BFX80_09195

23. All-Trans-Octaprenyl-Diphosphate:4-Hydroxybenzoate 3-Octaprenyltransferase, EC 2.5.1.-, 2.5.1.39
   4-Hydroxybenzoate + Farnesylfarnesylgeraniol → 3-Octaprenyl-4-hydroxybenzoate + PPi + H+  (cytosol)
   Genes: mpw:MPR_0415

24. Polyisopentenylpyrolinate:4-hydroxybenzoate nonaprenyltransferase, EC 2.5.1.-, 2.5.1.39
   Polyprenyl diphosphate + 4-Hydroxybenzoate ⇌ 4-Hydroxy-3-polyprenylbenzoate + PPi + H+  (cytosol)
   Genes: mpw:MPR_0415